Carotenoid biosynthesis - Candidatus Uabimicrobium amorphum
KEGG pathway uam00906
Organism: Candidatus Uabimicrobium amorphum (Prokaryotes > Bacteria > Planctomycetota > Uabimicrobium)
Genes are placed on KEGG's reference pathway by orthology. The organism may not use every step.
Class: Metabolism > Metabolism of terpenoids and polyketides

Lycopene biosynthesis, geranylgeranyl-PP => lycopene (module M00097, complete in this genome):
(1) Geranylgeranyl diphosphate => Prephytoene diphosphate. 2 Geranylgeranyl diphosphate <=> Diphosphate + Prephytoene diphosphate (R02065, EC 2.5.1.32). Catalysed by 15-cis-phytoene synthase: UABAM_03674.
(2) Prephytoene diphosphate => 15-cis-Phytoene. Prephytoene diphosphate <=> Diphosphate + 15-cis-Phytoene (R04218, EC 2.5.1.32). Catalysed by 15-cis-phytoene synthase: UABAM_03674.
(3) 15-cis-Phytoene => 15,9'-dicis-Phytofluene. Reaction R09653. No gene is listed for this step.
(4) 15,9'-dicis-Phytofluene => 9,15,9'-tricis-zeta-Carotene. Reaction R09654. No gene is listed for this step.
(5) 9,15,9'-tricis-zeta-Carotene => 9,9'-dicis-zeta-Carotene. Reaction R09655. No gene is listed for this step.
(6) 9,9'-dicis-zeta-Carotene => 7,9,9'-tricis-Neurosporene. Reaction R09656. No gene is listed for this step.
(7) 7,9,9'-tricis-Neurosporene => 7,9,7',9'-tetracis-Lycopene. Reaction R09658. No gene is listed for this step.
(8) 7,9,7',9'-tetracis-Lycopene => Lycopene. Reaction R07512. No gene is listed for this step.
(9) From the product of step 2: 15-cis-Phytoene => all-trans-Phytofluene. 15-cis-Phytoene + Acceptor <=> all-trans-Phytofluene + Reduced acceptor (R09692, EC 1.3.99.28, 1.3.99.29, 1.3.99.31). Catalysed by phytoene desaturase: UABAM_03675.
(10) all-trans-Phytofluene => all-trans-zeta-Carotene. all-trans-Phytofluene + Acceptor <=> all-trans-zeta-Carotene + Reduced acceptor (R04787, EC 1.3.99.28, 1.3.99.29, 1.3.99.31). Catalysed by phytoene desaturase: UABAM_03675.
(11) all-trans-zeta-Carotene => all-trans-Neurosporene. all-trans-zeta-Carotene + Reduced acceptor + Oxygen <=> all-trans-Neurosporene + 2 H2O + Acceptor (R04798, EC 1.3.99.26, 1.3.99.28, 1.3.99.31). Catalysed by phytoene desaturase: UABAM_03675.
(12) all-trans-Neurosporene => Lycopene. all-trans-Neurosporene + Reduced acceptor + Oxygen <=> Lycopene + Acceptor + 2 H2O (R04800, EC 1.3.99.26, 1.3.99.31). Catalysed by phytoene desaturase: UABAM_03675.

Zeaxanthin biosynthesis, lycopene => beta-carotene => zeaxanthin (module M01045, partly present):
(1) Lycopene <=> gamma-Carotene (R05341, EC 5.5.1.19). Catalysed by lycopene beta-cyclase: UABAM_03676.
(2) gamma-Carotene <=> beta-Carotene (R03824, EC 5.5.1.19). Catalysed by lycopene beta-cyclase: UABAM_03676.
(3) beta-Carotene => beta-Cryptoxanthin. Reaction R07558. No gene is listed for this step.
(4) beta-Cryptoxanthin => Zeaxanthin. Reaction R07559. No gene is listed for this step.

Further reactions:
  delta-Carotene <=> alpha-Carotene (R06962, EC 5.5.1.19). Catalysed by lycopene beta-cyclase: UABAM_03676.
  Prephytoene diphosphate => 15-cis-Phytoene. Prephytoene diphosphate <=> all-trans-Phytoene + Diphosphate (R07270, EC 2.5.1.32). Catalysed by 15-cis-phytoene synthase: UABAM_03674.
  all-trans-Neurosporene <=> beta-Zeacarotene (R04801, EC 5.5.1.19). Catalysed by lycopene beta-cyclase: UABAM_03676.
  beta-Zeacarotene <=> 7,8-Dihydro-beta-carotene (R07856, EC 5.5.1.19). Catalysed by lycopene beta-cyclase: UABAM_03676.

Modules complete in this genome:
  Lycopene biosynthesis, geranylgeranyl-PP => lycopene (M00097)
